MapMan bin: Chromatin organisation > DNA methylation > RNA-independent DNA methylation > ASI1-AIPP1-EDM2 chromatin silencing regulator complex
Species: Glycine max
Database: MapMan bin assignment (MapMan store resource 533)
Identifier: 12.5.2.5
Parent bin: Chromatin organisation > DNA methylation > RNA-independent DNA methylation
Child terms with annotated genes: Chromatin organisation > DNA methylation > RNA-independent DNA methylation > ASI1-AIPP1-EDM2 chromatin silencing regulator complex > component ASI1/IBM2 (3); Chromatin organisation > DNA methylation > RNA-independent DNA methylation > ASI1-AIPP1-EDM2 chromatin silencing regulator complex > component AIPP1/EDM3 (1); Chromatin organisation > DNA methylation > RNA-independent DNA methylation > ASI1-AIPP1-EDM2 chromatin silencing regulator complex > component EDM2 (3)

Chromatin organisation > DNA methylation > RNA-independent DNA methylation > ASI1-AIPP1-EDM2 chromatin silencing regulator complex > component ASI1/IBM2 (3):
LOC100783899, LOC100803692, LOC102661815

Chromatin organisation > DNA methylation > RNA-independent DNA methylation > ASI1-AIPP1-EDM2 chromatin silencing regulator complex > component AIPP1/EDM3 (1):
LOC100815710

Chromatin organisation > DNA methylation > RNA-independent DNA methylation > ASI1-AIPP1-EDM2 chromatin silencing regulator complex > component EDM2 (3):
- LOC100803073 (protein ENHANCED DOWNY MILDEW 2)
- LOC100806429 (protein ENHANCED DOWNY MILDEW 2)
- LOC100810533 (protein ENHANCED DOWNY MILDEW 2)
